Isopentenyl diphosphate biosynthesis via DXP pathway in Symbiodinium microadriaticum

Class: Isoprenoid biosynthesis. Proteins placed by automatic annotation (unreviewed entries).

Sub-pathway: isopentenyl diphosphate from 1-deoxy-D-xylulose 5-phosphate
Step 4 of 6: 2-C-methyl-D-erythritol 2,4-cyclodiphosphate synthase (EC 4.6.1.12). Genes: ISPF (AK812_SmicGene26166, A0A1Q9DAA2)
  4-CDP-2-C-methyl-D-erythritol 2-phosphate = 2-C-methyl-D-erythritol 2,4-cyclic diphosphate + CMP [RHEA:23864]
